One subsystem of EMBL GEMs Paenibacillus oryzae 1DrF 4, a genome-scale metabolic model of Paenibacillus oryzae 1DrF 4: 22 reactions and 12 genes.
The model file names no subsystems; reactions are grouped by the subsystem or pathway that their identifiers have in BiGG, VMH, KEGG or MetaCyc, so a group may be only a fragment of its pathway.

1. 1 2 dihydroxy 3 keto 5 methylthiopentene dioxygenase  2 keto 4 methylthiobutyrate
   O2 + 1 2 dihydroxy 3 keto 5 methylthiopentene -> Formate + 2-keto-4-methylthiobutyrate  (cytosol)
   Genes: WP_068681000.1

2. Homoserine O trans acetylase, EC 2.3.1.31
   Acetyl-CoA + L-Homoserine <-> CoA + O Acetyl L homoserine  (cytosol)
   Genes: WP_068686711.1

3. O acetylhomoserine  thiol  lyase, EC 2.5.1.49
   Hydrogen sulfide + O Acetyl L homoserine -> Acetate + H+ + L-Homocysteine  (cytosol)
   Genes: WP_068685113.1 or WP_068686711.1

4. Adenosylhomocysteinase, EC 3.3.1.1
   S-Adenosyl-L-homocysteine + H2O <-> Adenosine + L-Homocysteine  (cytosol)
   Genes: WP_068684237.1

5. Methionine synthase, EC 2.1.1.13
   5-Methyltetrahydrofolate + L-Homocysteine -> H+ + L-Methionine + 5,6,7,8-Tetrahydrofolate  (cytosol)
   Genes: WP_068678513.1 or WP_068680998.1

6. Methionine adenosyltransferase, EC 2.5.1.6
   ATP + H2O + L-Methionine -> S-Adenosyl-L-methionine + Phosphate + Diphosphate  (cytosol)
   Genes: WP_068686020.1

7. Cytosine 5 methyltransferase, EC 2.1.1.37
   S-Adenosyl-L-methionine + Cytosine <-> S-Adenosyl-L-homocysteine + H+ + 5-Methylcytosine  (cytosol)

8. S-adenosylhomocysteine nucleosidase, EC 3.2.2.9
   S-Adenosyl-L-homocysteine + H2O -> Adenine + S-Ribosyl-L-homocysteine  (cytosol)
   Genes: WP_068684059.1

9. Methionine g lyase, EC 4.4.1.11
   H2O + L-Methionine -> 2-Oxobutanoate + Ammonium + Methanethiol  (cytosol)
   Genes: WP_082967463.1

10. Methionine oxidation (spontaneous)
   Hydrogen peroxide + L-Methionine -> H2O + L-Methionine Sulfoxide  (cytosol)
   Genes: none (spontaneous)

11. L-methionine-S-oxide reductase, EC 1.8.4.14
   L-Methionine Sulfoxide + Reduced thioredoxin -> H2O + L-Methionine + Oxidized thioredoxin  (cytosol)
   Genes: WP_082967457.1

12. Methionine oxidation 2 (spontaneous)
   Hydrogen peroxide + L-Methionine -> H2O + L-methionine-R-sulfoxide  (cytosol)
   Genes: none (spontaneous)

13. L-methionine-R-sulfoxide reductase, EC 1.8.4.14
   L-methionine-R-sulfoxide + Reduced thioredoxin -> H2O + L-Methionine + Oxidized thioredoxin  (cytosol)
   Genes: WP_082967457.1

14. METS, EC 2.1.1.13
   5-Methyltetrahydrofolate + L-Homocysteine -> L-Methionine + 5,6,7,8-Tetrahydrofolate  (cytosol)
   Genes: WP_068680998.1

15. Metb1, EC 2.5.1.48
   L-Cysteine + O Acetyl L homoserine -> Acetate + L-Cystathionine + H+  (cytosol)
   Genes: WP_068685113.1

16. Cystathionine g lyase, EC 4.4.1.1
   L-Cystathionine + H2O -> 2-Oxobutanoate + L-Cysteine + Ammonium  (cytosol)
   Genes: WP_068685113.1

17. O-succinylhomoserine lyase (L-cysteine), EC 2.5.1.48
   L-Cysteine + O-Succinyl-L-homoserine -> L-Cystathionine + H+ + Succinate  (cytosol)
   Genes: WP_068685113.1

18. Cystathionine b-lyase, EC 4.4.1.8
   L-Cystathionine + H2O -> L-Homocysteine + Ammonium + Pyruvate  (cytosol)
   Genes: WP_068685113.1 or WP_068686435.1

19. Homoserine O-succinyltransferase, EC 2.3.1.46
   L-Homoserine + Succinyl-CoA -> CoA + O-Succinyl-L-homoserine  (cytosol)
   Genes: WP_068685111.1

20. O succinylhomoserine lyase  H2S, EC 2.5.1.-, 2.5.1.48
   Hydrogen sulfide + O-Succinyl-L-homoserine -> L-Homocysteine + Succinate  (cytosol)
   Genes: WP_068685113.1

21. O-succinylhomoserine lyase (H2S), EC 2.5.1.48
   Hydrogen sulfide + O-Succinyl-L-homoserine -> H+ + L-Homocysteine + Succinate  (cytosol)
   Genes: WP_068685113.1 or WP_068686711.1

22. O succinylhomoserine lyase  elimination   reversible, EC 4.2.99.9
   H2O + O-Succinyl-L-homoserine -> 2-Oxobutanoate + H+ + Ammonium + Succinate  (cytosol)
   Genes: WP_068685113.1

Genes: WP_068684237.1, WP_068684059.1, WP_068685113.1, WP_068686711.1, WP_068686435.1, WP_068681000.1, WP_068685111.1, WP_068686020.1, WP_082967463.1, WP_068678513.1, WP_068680998.1, WP_082967457.1

Subsystem: Methionine Metabolism